# Amino acid metabolism > biosynthesis > aspartate family > aspartate-derived amino acids > bifunctional homoserine dehydrogenase and aspartate kinase

Organism: Arabidopsis thaliana
Source: MapMan bin assignment (PLAZA 5.0)

Genes assigned to this bin (2):
- AK-HSDH II (aspartate kinase-homoserine dehydrogenase ii)
- AK-HSDH I (aspartate kinase-homoserine dehydrogenase i)

Identifier: 4.1.2.2.4
Parent bin: Amino acid metabolism > biosynthesis > aspartate family > aspartate-derived amino acids
